One subsystem of EMBL GEMs Brevibacillus choshinensis DSM 8552, a genome-scale metabolic model of Brevibacillus choshinensis DSM 8552: 27 reactions and 25 genes.
The model file names no subsystems; reactions are grouped by the subsystem or pathway that their identifiers have in BiGG, VMH, KEGG or MetaCyc, so a group may be only a fragment of its pathway.

1. Acetylornithine deacetylase, EC 3.5.1.14, 3.5.1.16
   N2-Acetyl-L-ornithine + H2O → Acetate + L Ornithine  (cytosol)
   Genes: WP_055744247.1

2. N6 acetyl LL 2 6 diaminoheptanedioate amidohydrolase
   H2O + N6 Acetyl LL 2 6 diaminopimelate ⇌ LL-2,6-Diaminoheptanedioate + Acetate  (cytosol)
   Genes: WP_055746648.1

3. Ornithine carbamoyltransferase, EC 2.1.3.3
   Carbamoyl phosphate + L Ornithine ⇌ L-Citrulline + H+ + Phosphate  (cytosol)
   Genes: WP_055745585.1

4. Ornithine transaminase, EC 2.6.1.13
   2-Oxoglutarate + L Ornithine → L-Glutamate + L-Glutamate 5-semialdehyde  (cytosol)
   Genes: WP_055743402.1

5. Acetyl L L diaminopimelate aminotransferase
   L-Glutamate + N Acetyl L 2 amino 6 oxopimelate → 2-Oxoglutarate + N6 Acetyl LL 2 6 diaminopimelate  (cytosol)
   Genes: WP_055744050.1

6. Histidinol phosphate transaminase, EC 2.6.1.9
   L-Glutamate + 3-(Imidazol-4-yl)-2-oxopropyl phosphate → 2-Oxoglutarate + H+ + L-Histidinol phosphate  (cytosol)
   Genes: WP_055743604.1 or WP_055745559.1

7. Tetrahydrodipicolinate acetyltransferase, EC 2.3.1.-, 2.3.1.89
   Acetyl-CoA + H2O + 2,3,4,5-Tetrahydrodipicolinate → CoA + N Acetyl L 2 amino 6 oxopimelate  (cytosol)
   Genes: WP_055746646.1

8. Arginase, EC 3.5.3.1
   L-Arginine + H2O → Urea + L Ornithine  (cytosol)
   Genes: WP_055748183.1

9. D alanyl aminopeptidase, EC 3.4.13.22
   D-Alanyl-D-alanine + H2O → 2 D-Alanine  (extracellular space)
   Genes: WP_055742948.1

10. Dihydroxy acid dehydratase  2 3 dihydroxy 3 methylpentanoate
   (R)-2,3-Dihydroxy-3-methylpentanoate → H2O + R 2 Oxo 3 methylpentanoate  (cytosol)
   Genes: WP_055744672.1

11. Isoleucine dehydrogenase, EC 1.4.1.20, 1.4.1.9
   H2O + L-Isoleucine + NAD+ ⇌ H+ + NADH + Ammonium + R 2 Oxo 3 methylpentanoate  (cytosol)
   Genes: WP_055743500.1

12. 2 3 diketo 5 methylthiopentyl 1 phosphate enolase, EC 3.1.3.77, 5.3.2.5
   2,3-diketo-5-methylthio-1-phosphopentane ⇌ H+ + 2 hydroxy 3 keto 5 methylthiopentenyl 1 phosphate  (cytosol)
   Genes: WP_055745276.1

13. 2 hydroxy 3 keto 5 methylthiopentenyl 1 phosphate phophatase
   H2O + 2 hydroxy 3 keto 5 methylthiopentenyl 1 phosphate → H+ + Phosphate + 1 2 dihydroxy 3 keto 5 methylthiopentene  (cytosol)
   Genes: WP_055745277.1

14. Gamma glutamyltransferase, EC 3.4.19, 3.4.19.13
   Reduced glutathione + H2O ⇌ Cys-Gly + L-Glutamate  (extracellular space)
   Genes: WP_055746892.1

15. 3 hydroxyisobutyrate dehydrogenase
   NAD+ + 3-Hydroxy-2-methylpropanoate → H+ + NADH + 2R 2 Methyl 3 oxopropanoate  (cytosol)

16. Imidazole glycerol 3 phosphate synthase, EC 2.4.2.-, 4.1.3.-, 4.3.2.
   L-Glutamine + 5-[(5-phospho-1-deoxyribulos-1-ylamino)methylideneamino]-1-(5-phosphoribosyl)imidazole-4-carboxamide → 5-Amino-1-(5-Phospho-D-ribosyl)imidazole-4-carboxamide + D-erythro-1-(Imidazol-4-yl)glycerol 3-phosphate + L-Glutamate + 2 H+  (cytosol)
   Genes: WP_055745557.1

17. Imidazoleglycerol phosphate dehydratase, EC 4.2.1.19
   D-erythro-1-(Imidazol-4-yl)glycerol 3-phosphate + H+ → H2O + 3-(Imidazol-4-yl)-2-oxopropyl phosphate  (cytosol)
   Genes: WP_055745560.1

18. Imidazolonepropionase, EC 3.5.2, 3.5.2.7
   H2O + 4-Imidazolone-5-propanoate → N-Formimidoyl-L-glutamate  (cytosol)
   Genes: WP_055744624.1

19. Formimidoylglutamase, EC 3.5.3.8
   H2O + N-Formimidoyl-L-glutamate → L-Glutamate + Formamide  (cytosol)
   Genes: WP_055745930.1

20. Methylmalonate semialdehyde dehydrogenase  acylating
   CoA + NAD+ + S Methylmalonate semialdehyde → CO2 + NADH + Propanoyl-CoA  (cytosol)
   Genes: WP_055747137.1

21. Phosphoribosyl AMP cyclohydrolase, EC 3.5.4.19
   H+ + H2O + 1-(5-Phosphoribosyl)-AMP → 1-(5-Phosphoribosyl)-5-[(5-phosphoribosylamino)methylideneamino]imidazole-4-carboxamide  (cytosol)
   Genes: WP_055745556.1

22. 5 deoxyribos 5 ylhomocysteinase, EC 4.4.1.21
   H2O + S-Ribosyl-L-homocysteine → L-Homocysteine + D-Ribose  (cytosol)

23. O succinylhomoserine lyase  methanethiol, EC 4.2.99.9
   O-Succinyl-L-homoserine + Methanethiol → H+ + L-Methionine + Succinate  (cytosol)
   Genes: WP_055746672.1

24. L methionine S oxide reductase  H2O2
   Hydrogen peroxide + L-Methionine → H2O + L Methionine S oxide  (cytosol)
   Genes: WP_055743807.1

25. L methionine S oxide reductase  trdrd, EC 1.8.4.13, 1.8.4.14
   Reduced thioredoxin + L Methionine S oxide → H2O + L-Methionine + Oxidized thioredoxin  (cytosol)
   Genes: WP_055743807.1

26. Tryptophanase  L cysteine, EC 4.4.1.1, 4.4.1.28, 4.4.1.8
   L-Cysteine + H2O → H+ + Hydrogen sulfide + Ammonium + Pyruvate  (cytosol)
   Genes: WP_055745178.1

27. 2 keto 4 methylthiobutyrate transamination
   L-Aspartate + 2-keto-4-methylthiobutyrate → L-Methionine + Oxaloacetate  (cytosol)
   Genes: WP_055744596.1

Genes: WP_055744247.1, WP_055746648.1, WP_055746646.1, WP_055744050.1, WP_055748183.1, WP_055742948.1, WP_055744672.1, WP_055745276.1, WP_055745930.1, WP_055746892.1, WP_055745277.1, WP_055743604.1, WP_055745559.1, WP_055745557.1, WP_055745560.1, WP_055743500.1, WP_055744624.1, WP_055743807.1, WP_055747137.1, WP_055745585.1, WP_055743402.1, WP_055745556.1, WP_055746672.1, WP_055745178.1, WP_055744596.1

Subsystem: Amino acids and related molecules